MapMan bin: RNA biosynthesis > RNA polymerase II-dependent transcription > transcription termination > R-loop removal > ribonuclease (RNH1)
Species: Coffea canephora
Database: MapMan bin assignment (PLAZA 5.0)
Identifier: 15.3.6.2.2
Parent bin: RNA biosynthesis > RNA polymerase II-dependent transcription > transcription termination > R-loop removal

Genes assigned to this bin (3):
- Cc07_g02530
- Cc08_g11240
- Cc11_g13600
